Predicted complex H2AJ-PIMREG-TDRD7
Organism: Homo sapiens
Complex Portal accession: CPX-11145

Components:
1. TDRD7 (Tudor domain-containing protein 7, UniProt Q8NHU6)
2. PIMREG (Protein PIMREG, UniProt Q9BSJ6)
3. H2AJ (Histone H2A.J, UniProt Q9BTM1)

hu.MAP: huMAP3_12980.1
Evidence: machine learning method evidence used in automatic assertion (ECO:0008004)